Organism: Falsibacillus pallidus. Proteins placed by automatic annotation (unreviewed entries).

Sub-pathway: 5-aminolevulinate from L-glutamyl-tRNA(Glu)
Step 1 of 2: glutamyl-tRNA reductase (EC 1.2.1.70). Genes: hemA (DFR59_103244, A0A370GKK3)
  (S)-4-amino-5-oxopentanoate + tRNA(Glu) + NADP(+) = L-glutamyl-tRNA(Glu) + NADPH + H(+) [RHEA:12344]
Step 2 of 2: glutamate-1-semialdehyde 2,1-aminomutase (EC 5.4.3.8). Genes: hemL (DFR59_12324, A0A370FZX3), hemL (DFR59_103239, A0A370GK66)
  (S)-4-amino-5-oxopentanoate = 5-aminolevulinate [RHEA:14265]

Sub-pathway: coproporphyrinogen-III from 5-aminolevulinate
Step 1 of 4: porphobilinogen synthase (EC 4.2.1.24). Genes: DFR59_103240 (A0A370GQD1)
  2 5-aminolevulinate = porphobilinogen + 2 H2O + H(+) [RHEA:24064]
Step 3 of 4: uroporphyrinogen-III synthase (EC 4.2.1.75). Genes: DFR59_103241 (A0A370GNZ5)
  hydroxymethylbilane = uroporphyrinogen III + H2O [RHEA:18965]
Step 4 of 4: uroporphyrinogen decarboxylase (EC 4.1.1.37). Genes: hemE (DFR59_101522, A0A370GW26)
  uroporphyrinogen III + 4 H(+) = coproporphyrinogen III + 4 CO2 [RHEA:19865]

Pathway: protoporphyrin-IX biosynthesis (porphyrin-containing compound metabolism) in Falsibacillus pallidus.
